Organism: Prolixibacter bellariivorans. Proteins placed by automatic annotation (unreviewed entries).

Sub-pathway: glycine from L-threonine
Step 2 of 2: glycine C-acetyltransferase (EC 2.3.1.29). Genes: kbl (PbJCM13498_18600, A0A5M4B011)
  glycine + acetyl-CoA = (2S)-2-amino-3-oxobutanoate + CoA [RHEA:20736]

Pathway: L-threonine degradation via oxydo-reductase pathway (amino-acid degradation) in Prolixibacter bellariivorans.
